AGORA2 Kurthia massiliensis JC30: Exchange/demand reaction
Organism: Kurthia massiliensis JC30
170 reactions and 114 genes.
Reactions are grouped by the subsystem they have in other AGORA2 strains.

1. Demand for ATP, Cytosolic (DM_atp_c_)
   ATP + H2O → ADP + H+ + phosphate  (cytoplasm)

2. DNA replication (dreplication)
   → DNA replication  (cytoplasm)
   Genes: g.23348.CDS.821 and g.23348.CDS.1283 and unknown gene and g.23348.CDS.1964 and g.23348.CDS.2926 and g.23348.CDS.2458 and g.23348.CDS.394 and g.23348.CDS.507 and g.23348.CDS.2039 and g.23348.CDS.1491 and g.23348.CDS.3163 and (g.23348.CDS.2526 or g.23348.CDS.652) and g.23348.CDS.656 and g.23348.CDS.2812 and g.23348.CDS.425 and (g.23348.CDS.271 or g.23348.CDS.748 or g.23348.CDS.595 or g.23348.CDS.1610) and unknown gene and g.23348.CDS.3041 and g.23348.CDS.286 and g.23348.CDS.2957 and g.23348.CDS.1044 and g.23348.CDS.929 and g.23348.CDS.1113

3. Protein biosynthesis (pbiosynthesis)
   → Protein biosynthesis  (cytoplasm)
   Genes: g.23348.CDS.1858 and g.23348.CDS.1565 and g.23348.CDS.3058 and g.23348.CDS.1711 and g.23348.CDS.223 and g.23348.CDS.520 and g.23348.CDS.2024 and g.23348.CDS.3132 and g.23348.CDS.760 and g.23348.CDS.3011 and g.23348.CDS.1960 and g.23348.CDS.2959 and (g.23348.CDS.2343 or g.23348.CDS.2446) and g.23348.CDS.2421 and g.23348.CDS.2287 and g.23348.CDS.1910 and g.23348.CDS.2330 and g.23348.CDS.2086 and g.23348.CDS.3021 and g.23348.CDS.2850 and g.23348.CDS.2222 and g.23348.CDS.2025 and g.23348.CDS.1958 and g.23348.CDS.2378 and g.23348.CDS.406 and unknown gene and g.23348.CDS.1179 and g.23348.CDS.1618 and g.23348.CDS.2010 and g.23348.CDS.1189 and g.23348.CDS.2286 and g.23348.CDS.938 and g.23348.CDS.2439 and g.23348.CDS.2625 and g.23348.CDS.2506 and g.23348.CDS.2190 and g.23348.CDS.910 and g.23348.CDS.805 and g.23348.CDS.1169 and g.23348.CDS.1739 and g.23348.CDS.2598 and g.23348.CDS.894 and g.23348.CDS.956 and g.23348.CDS.2604 and g.23348.CDS.2642 and g.23348.CDS.2408 and g.23348.CDS.2668 and g.23348.CDS.2837 and g.23348.CDS.1404 and g.23348.CDS.2057 and g.23348.CDS.1135 and g.23348.CDS.442 and g.23348.CDS.2208 and unknown gene and g.23348.CDS.2563 and g.23348.CDS.2730 and g.23348.CDS.2489 and g.23348.CDS.462 and g.23348.CDS.3056 and g.23348.CDS.1055 and g.23348.CDS.77 and g.23348.CDS.2829 and g.23348.CDS.148 and g.23348.CDS.2474 and g.23348.CDS.1307 and g.23348.CDS.2076 and (g.23348.CDS.1333 or g.23348.CDS.2032) and g.23348.CDS.1703 and g.23348.CDS.2816 and g.23348.CDS.334 and g.23348.CDS.2167 and g.23348.CDS.2813 and g.23348.CDS.2016 and g.23348.CDS.2764 and g.23348.CDS.662 and g.23348.CDS.892 and g.23348.CDS.3007

4. RNA transcription (rtranscription)
   → RNA transcription  (cytoplasm)
   Genes: g.23348.CDS.834 and g.23348.CDS.2324 and g.23348.CDS.2120 and g.23348.CDS.2121 and g.23348.CDS.511 and g.23348.CDS.2794 and g.23348.CDS.1861 and g.23348.CDS.841 and g.23348.CDS.2746 and unknown gene and g.23348.CDS.2277 and g.23348.CDS.2799 and g.23348.CDS.119

Boundary reactions, cytoplasm, leaves the system: 5-deoxyribose; 5-Methylthio-D-ribose; Biotin; 5-Deoxyadenosine; L-homocysteine; teichuronic acid (GlcA + GalNac, 45 repeating unit).

Boundary reactions, cytoplasm, both ways: 4,5-dihydroxy-2,3-pentanedione; Produced biomass; Peptidoglycan polymer (n-1 subunits).

Boundary reactions, extracellular, both ways: meso-2,6-Diaminoheptanedioate; 2-Demethylmenaquinone 8; 3-methyl-2-oxopentanoate; 4-Aminobutanoate; 4-Aminobenzoate; 7-Aminoclonazepam; Citrate-Mg; L-cysteate(1-); Acetate; N-acetyl-D-glucosamine; Adenosine; Adenosylcobalamin; D-alanine; L-alanine; L-alanyl-L-aspartate; L-alanyl-L-glutamine; L-alanyl-L-glutamate; L-alanylglycine; L-alanyl-L-histidine; L-alanyl-L-leucine; L-alanyl-L-threonine; 7-Amino Nitrozepam; L-arabinose; Arbutin; L-arginine; Arsenobetaine; L-asparagine; arsenite; arsenate; (R)-3-hydroxybutyrate; Biotin; butanesulfonate; benzoate; Benzamide; calcium(2+); Cob(I)alamin; Cob(II)alamin; Cadmium; L-cysteinylglycine; Chloramphenicol; Chloride; Carbon dioxide; Co2+; chromate; cytosine; Cu2+; Cytidine; Clonazepam; 2-deoxyadenosine; Deoxycytidine; Dextrin; Gemcitabine; 2,2-Difluorodeoxyuridine; Deoxyguanosine; Deoxyinosine; 2-deoxy-D-ribose; Deoxyuridine; Ethanolamine; ethanesulfonate; Fe3+; Ferrichrome; Formate; D-Fructose; D-Galactose; galactitol; D-Glucosamine; glycolaldehyde; D-glucose; L-glutamate; Glycine; Glycyl-L-asparagine; Glycyl-L-aspartate; glycine betaine; Glycerol; Gly-Cys; Glycyl-L-glutamine; Glycyl-L-glutamate; Glycylleucine; Glycyl-L-methionine; Glycylphenylalanine; Glycylproline; Glycyl-L-tyrosine; Guanine; proton; Water; hexanesulfonate; Hg2+; Hypoxanthine; L-isoleucine; Inosine; Isethionic acid; potassium; L-lactate; L-leucine; L-lysine; Maltose; D-Mannose; D-Methionine; L-methionine; L-methionyl-L-alanine; L-Methionine Sulfoxide; magnesium; Mn2+; D-Mannitol; Molybdate; 3-(n-Morpholino)Propanesulfonic Acid; Menaquinone 8; methanesulfonate; Sodium; Nicotinate; Nitrosochloramphenicol; Ammonium; Nitrazepam, Benzalin, Neozepam; O2; octadecanoate (n-C18:0); Ornithine; oxalate(2-); Lead; L-phenylalanine; Protoheme; hydrogenphosphate; (R)-Pantothenate; Propionate; Diphosphate; L-proline; Putrescine; Pyridoxamine; Pyridoxal; Pyridoxine; Ubiquinone-8; R406; R788 (Fostamatinib); D-ribose; Riboflavin; Salicin; D-glucitol; D-serine; L-serine; Siroheme; sulfate; Spermidine; Succinate; Sucrose; sulfoacetate; Taurine; Thiamin; Thymidine; Trehalose; L-tryptophan; thiosulfate(2-).

Boundary reactions, extracellular, both ways: L-tyrosine; uracil; Uridine; L-valine; Xanthine; aldehydo-D-xylose; Zinc.